# Lipoic acid metabolism - Tunturiibacter empetritectus
KEGG pathway temp00785
Organism: Tunturiibacter empetritectus (Prokaryotes > Bacteria > Acidobacteriota > Tunturiibacter)
Derived from the reference map by orthology, which does not show that the pathway is active here.
Only part of this genome's gene assignments is listed here.
Class: Metabolism > Metabolism of cofactors and vitamins

Lipoic acid biosynthesis, plants and bacteria, octanoyl-ACP => dihydrolipoyl-E2/H (module M00881, complete in this genome)
Step 1: Octanoyl-[acp] => [Lipoyl-carrier protein E2]-N6-octanoyl-L-lysine. Octanoyl-[acp] + Lipoyl-carrier protein E2 <=> [Lipoyl-carrier protein E2]-N6-octanoyl-L-lysine + Acyl-carrier protein (R12427, EC 2.3.1.181). Catalysed by lipoyl(octanoyl) transferase: lipB (RBB75_07545).
Step 2: [Lipoyl-carrier protein E2]-N6-octanoyl-L-lysine => Enzyme N6-(dihydrolipoyl)lysine. [Lipoyl-carrier protein E2]-N6-octanoyl-L-lysine + [Fe-S] cluster scaffold protein carrying a [4Fe-4S]2+ cluster + 2 S-Adenosyl-L-methionine + 2 Reduced [2Fe-2S] ferredoxin + 8 H+ <=> Enzyme N6-(dihydrolipoyl)lysine + [Fe-S] cluster scaffold protein + 2 Hydrogen sulfide + 4 Fe2+ + 2 L-Methionine + 2 5'-Deoxyadenosine + 2 Oxidized [2Fe-2S] ferredoxin (R12423, EC 2.8.1.8). Catalysed by lipoyl synthase: lipA (RBB75_08785).
Step 3: From the substrate of step 1: Octanoyl-[acp] => [Glycine cleavage system H]-N6-octanoyl-L-lysine. Octanoyl-[acp] + Glycine cleavage system H <=> [Glycine cleavage system H]-N6-octanoyl-L-lysine + Acyl-carrier protein (R12428, EC 2.3.1.181). Catalysed by lipoyl(octanoyl) transferase: lipB.
Step 4: [Glycine cleavage system H]-N6-octanoyl-L-lysine => Dihydrolipoylprotein. [Glycine cleavage system H]-N6-octanoyl-L-lysine + [Fe-S] cluster scaffold protein carrying a [4Fe-4S]2+ cluster + 2 S-Adenosyl-L-methionine + 2 Reduced [2Fe-2S] ferredoxin + 8 H+ <=> Dihydrolipoylprotein + [Fe-S] cluster scaffold protein + 2 Hydrogen sulfide + 4 Fe2+ + 2 L-Methionine + 2 5'-Deoxyadenosine + 2 Oxidized [2Fe-2S] ferredoxin (R12424, EC 2.8.1.8). Catalysed by lipoyl synthase: lipA.

Glycine cleavage system (module M00621, partly present)
Step 1: Glycine + Lipoylprotein <=> [Protein]-S8-aminomethyldihydrolipoyllysine + CO2 (R03425, EC 1.4.4.2). Catalysed by glycine cleavage system P protein (glycine dehydrogenase) subunit 1: gcvPA (RBB75_10815).
Step 2: [Protein]-S8-aminomethyldihydrolipoyllysine + Tetrahydrofolate <=> Dihydrolipoylprotein + 5,10-Methylenetetrahydrofolate + Ammonia (R04125, EC 2.1.2.10). Catalysed by glycine cleavage system T protein (aminomethyltransferase): gcvT (RBB75_10825).
Step 3: Dihydrolipoylprotein <=> Lipoylprotein. Dihydrolipoylprotein + NAD+ <=> Lipoylprotein + NADH + H+ (R03815, EC 1.8.1.4). Catalysed by dihydrolipoyl dehydrogenase: lpdA (RBB75_07550).
Step 4: From the substrate of step 2: Glycine + Tetrahydrofolate => Ammonia + 5,10-Methylenetetrahydrofolate. Glycine + Tetrahydrofolate + NAD+ <=> 5,10-Methylenetetrahydrofolate + Ammonia + CO2 + NADH + H+ (R01221, EC 1.4.1.27). Catalysed by glycine cleavage system P protein (glycine dehydrogenase) subunit 1: gcvPA; dihydrolipoyl dehydrogenase: lpdA; glycine cleavage system T protein (aminomethyltransferase): gcvT; glycine cleavage system H protein: gcvH (RBB75_10820).

Further reactions
* Pyruvate + Thiamin diphosphate => 2-(alpha-Hydroxyethyl)thiamine diphosphate. Pyruvate + Thiamin diphosphate <=> 2-(alpha-Hydroxyethyl)thiamine diphosphate + CO2 (R00014, EC 1.2.4.1). Catalysed by pyruvate dehydrogenase E1 component subunit alpha: RBB75_19505; pyruvate dehydrogenase E1 component: aceE (RBB75_19500).
* 2-(alpha-Hydroxyethyl)thiamine diphosphate + Enzyme N6-(lipoyl)lysine <=> [Dihydrolipoyllysine-residue acetyltransferase] S-acetyldihydrolipoyllysine + Thiamin diphosphate (R03270, EC 1.2.4.1). Catalysed by pyruvate dehydrogenase E1 component subunit alpha: RBB75_19505; pyruvate dehydrogenase E1 component: aceE.
* Enzyme N6-(dihydrolipoyl)lysine <=> Enzyme N6-(lipoyl)lysine. Enzyme N6-(dihydrolipoyl)lysine + NAD+ <=> Enzyme N6-(lipoyl)lysine + NADH + H+ (R07618, EC 1.8.1.4). Catalysed by dihydrolipoyl dehydrogenase: lpdA.

Modules complete in this genome
* Lipoic acid biosynthesis, plants and bacteria, octanoyl-ACP => dihydrolipoyl-E2/H (M00881)
